CTP biosynthesis via de novo pathway in Emberiza fucata

Class: Pyrimidine metabolism. Proteins placed by automatic annotation (unreviewed entries).

Sub-pathway: CTP from UDP
Step 2 of 2: CTP synthase (glutamine hydrolyzing) (EC 6.3.4.2). Genes: Ctps2 (EMBFUC_R07314, A0A7K4UU30), Ctps1 (EMBFUC_R02693, A0A7K4VLK7)
  UTP + L-glutamine + ATP + H2O = CTP + L-glutamate + ADP + phosphate + 2 H(+) [RHEA:26426]
